Organism: Ruegeria profundi. Proteins placed by automatic annotation (unreviewed entries).

Sub-pathway: D-glyceraldehyde 3-phosphate and glycerone phosphate from D-glucose
Step 2 of 4: glucose-6-phosphate isomerase (EC 5.3.1.9). Genes: pgi (AVO44_01320, A0A0X3U283)
  alpha-D-glucose 6-phosphate = beta-D-fructose 6-phosphate [RHEA:11816]

Sub-pathway: D-glyceraldehyde 3-phosphate from glycerone phosphate
Step 1 of 1: triose-phosphate isomerase (EC 5.3.1.1). Genes: tpiA (AVO44_08285, A0A0X3TWU9)
  D-glyceraldehyde 3-phosphate = dihydroxyacetone phosphate [RHEA:18585]

Sub-pathway: pyruvate from D-glyceraldehyde 3-phosphate
Step 2 of 5: phosphoglycerate kinase (EC 2.7.2.3). Genes: pgk (AVO44_02265, A0A0X3U5E9)
  (2R)-3-phosphoglycerate + ATP = (2R)-3-phospho-glyceroyl phosphate + ADP [RHEA:14801]
Step 3 of 5: phosphoglycerate mutase (2,3-diphosphoglycerate-dependent) (EC 5.4.2.11); phosphoglycerate mutase (2,3-diphosphoglycerate-independent) (EC 5.4.2.12). Genes: gpmI (AVO44_04125, A0A0X3U2E5)
  (2R)-2-phosphoglycerate = (2R)-3-phosphoglycerate [RHEA:15901]
Step 4 of 5: phosphopyruvate hydratase (EC 4.2.1.11). Genes: eno (AVO44_01840, A0A0X3U4B8)
  (2R)-2-phosphoglycerate = phosphoenolpyruvate + H2O [RHEA:10164]
Step 5 of 5: pyruvate kinase (EC 2.7.1.40). Genes: AVO44_16590 (A0A0X3TP49)
  pyruvate + ATP = phosphoenolpyruvate + ADP + H(+) [RHEA:18157]

Not placed at a step:
Other members. Genes: AVO44_00290 (A0A0X3U5A9)

Pathway: glycolysis (carbohydrate degradation) in Ruegeria profundi.
